# Growth hormone synthesis, secretion and action - Phocoena phocoena (harbor porpoise)
KEGG pathway pphc04935
Organism: Phocoena phocoena (harbor porpoise) (Eukaryotes > Animals > Mammals > Artiodactyla)
Genes are placed on KEGG's reference pathway by orthology. The organism may not use every step.
Only part of this genome's gene assignments is listed here.
Class: Organismal Systems > Endocrine system

Growth hormone (GH) is a peptide hormone secreted from the anterior pituitary and plays a critical role in cell growth, development, and metabolism throughout the body. GH secretion occurs episodically and is primarily under the control of two hypothalamic neuroendocrine hormones: GH-releasing hormone (GHRH), which stimulates GH secretion, and somatostatin, which inhibits GH secretion. GHRH interacts with a G protein-coupled receptor (GHRHR) in somatotroph cells to activate the cAMP signaling pathway, which leads to increased GH mRNA transcription and release. Once released into the circulation, GH binds to cell-surface GHR in target tissues such as liver, muscle, bone, and adipose tissue. Binding leads to activation of JAK2 that in turn triggers an array of signaling cascade including Raf-MEK-ERK, PI3K-Akt, and STAT5. ERK, Akt, and STAT5 all promote growth via the synthesis and secretion of IGF-1.

[Interactions and regulation (reference wiring, genes placed by orthology)]
GHRH activates GHRHR.
GHRHR activates GNAS/136134397 [GNAS].
GNAS/136134397 [GNAS] activates ADCY1 group (ADCY1, ADCY2, ADCY3, ADCY4, ADCY5, ADCY6, ADCY7, ADCY8, ADCY9).
ADCY1 group activates 3',5'-Cyclic AMP.
3',5'-Cyclic AMP activates PRKACA/PRKACB.
PRKACA/PRKACB activates CREB1 group (CREB1, ATF2, ATF4, CREB3L4, CREB3L3, CREB3, CREB3L1, CREB3L2, CREB5, ATF6B) by phosphorylation.
PRKACA/PRKACB indirectly activates CACNA1S group (CACNA1S, CACNA1C, CACNA1D, CACNA1F).
CREB1 group induces expression of POU1F1 and FOS.
FOS induces expression of 136139230 [GH].
POU1F1 induces expression of 136139230 [GH].
SST activates SSTR2/SSTR3/SSTR5.
SSTR2/SSTR3/SSTR5 activates GNAI3/GNAI1/GNAI2.
GNAI3/GNAI1/GNAI2 inhibits ADCY1 group.
GHRL activates GHSR.
GHSR activates GNAQ/GNA11.
GHSR binds MRAP2.
GNAQ/GNA11 activates PLCB2 group (PLCB2, PLCB3, PLCB1, PLCB4).
PLCB2 group activates Diacylglycerol and D-myo-Inositol 1,4,5-trisphosphate.
Diacylglycerol activates PRKCA/PRKCB/PRKCG.
D-myo-Inositol 1,4,5-trisphosphate activates ITPR1/ITPR2.
Calcium cation activates PRKCA/PRKCB/PRKCG.
PRKCA/PRKCB/PRKCG activates CACNA1S group.
136139230 [GH] activates GHR.
GHR activates JAK2.
JAK2 activates PLCG1/PLCG2, SHC1 group (SHC1, SHC2, SHC3, SHC4), STAT1 group (STAT1, STAT3, STAT5A, 136138193 [STAT5B]), IRS1 group (IRS1, IRS2, IRS4, 136134682 [IRS3]) and PTK2.
PLCG1/PLCG2 activates Diacylglycerol and D-myo-Inositol 1,4,5-trisphosphate.
SHC1 group activates GRB2.
GRB2 activates SOS2/SOS1.
SOS2/SOS1 activates HRAS/KRAS/NRAS.
HRAS/KRAS/NRAS activates RAF1.
RAF1 activates MAP2K1/MAP2K2 by phosphorylation.
MAP2K1/MAP2K2 activates MAPK1/MAPK3 by phosphorylation.
MAPK1/MAPK3 induces expression of IGF1, JUNB, SOCS1/SOCS2/SOCS3, IGFALS, FOS and IGFBP3.
IRS1 group activates PIK3R1 group (PIK3R1, PIK3R2, PIK3R3, PIK3CB, PIK3CA, PIK3CD).
PIK3R1 group activates AKT1/AKT3/AKT2.
AKT1/AKT3/AKT2 inhibits GSK3B.
AKT1/AKT3/AKT2 indirectly activates MTOR.
MTOR induces expression of IGF1, JUNB, SOCS1/SOCS2/SOCS3, IGFALS, FOS and IGFBP3.
GSK3B represses expression of IGF1, JUNB, SOCS1/SOCS2/SOCS3, IGFALS, FOS and IGFBP3.
STAT1 group induces expression of IGF1, JUNB, SOCS1/SOCS2/SOCS3, IGFALS, FOS and IGFBP3.
PTK2 activates BCAR1 and CRKL/CRK.
CRKL/CRK activates MAP3K1.
MAP3K1 activates MAP2K3/MAP2K4/MAP2K6 by phosphorylation.
MAP2K3/MAP2K4/MAP2K6 activates MAPK9/MAPK10/MAPK8 and MAPK13 group (MAPK13, MAPK14, MAPK12, MAPK11) by phosphorylation.
BCAR1 activates MAP3K1.

[Genes]
PIK3CB (136121894): phosphatidylinositol-4,5-bisphosphate 3-kinase catalytic subunit alpha/beta/delta [K00922; EC 2.7.1.153]
PIK3CA (136122218): phosphatidylinositol-4,5-bisphosphate 3-kinase catalytic subunit alpha/beta/delta [K00922; EC 2.7.1.153]
PIK3CD (136137001): phosphatidylinositol-4,5-bisphosphate 3-kinase catalytic subunit alpha/beta/delta [K00922; EC 2.7.1.153]
PLCG1 (136135729): phosphatidylinositol phospholipase C, gamma-1 [K01116; EC 3.1.4.11]
PIK3R1 (136120986): phosphoinositide-3-kinase regulatory subunit alpha/beta/delta [K02649]
PIK3R2 (136121133): phosphoinositide-3-kinase regulatory subunit alpha/beta/delta [K02649]
PIK3R3 (136139988): phosphoinositide-3-kinase regulatory subunit alpha/beta/delta [K02649]
PRKCA (136138678): classical protein kinase C alpha type [K02677; EC 2.7.11.13]
HRAS (136127647): GTPase HRas [K02833]
GSK3B (136122492): glycogen synthase kinase 3 beta [K03083; EC 2.7.11.26]
SOS2 (136118126): son of sevenless [K03099]
SOS1 (136133713): son of sevenless [K03099]
SSTR2 (136138413): somatostatin receptor 2 [K04218]
SSTR3 (136130862): somatostatin receptor 3 [K04219]
SSTR5 (136134827): somatostatin receptor 5 [K04221]
GHSR (136122287): growth hormone secretagogue receptor [K04284]
PRKACA (136120671): protein kinase A [K04345; EC 2.7.11.11]
PRKACB (136126694): protein kinase A [K04345; EC 2.7.11.11]
GRB2 (136138086): growth factor receptor-bound protein 2 [K04364]
RAF1 (136129277): RAF proto-oncogene serine/threonine-protein kinase [K04366; EC 2.7.11.1]
MAP2K1 (136118026): mitogen-activated protein kinase kinase 1 [K04368; EC 2.7.12.2]
MAP2K2 (136120576): mitogen-activated protein kinase kinase 2 [K04369; EC 2.7.12.2]
MAPK1 (136133325): mitogen-activated protein kinase 1/3 [K04371; EC 2.7.11.24]
MAPK3 (136134400): mitogen-activated protein kinase 1/3 [K04371; EC 2.7.11.24]
ATF4 (136130502): cyclic AMP-dependent transcription factor ATF-4 [K04374]
FOS (136117901): proto-oncogene protein c-fos [K04379]
MAP3K1 (136121000): mitogen-activated protein kinase kinase kinase 1 [K04416; EC 2.7.11.25]
MAP2K4 (136138072): mitogen-activated protein kinase kinase 4 [K04430; EC 2.7.12.2]
MAP2K3 (136138039): mitogen-activated protein kinase kinase 3 [K04432; EC 2.7.12.2]
MAP2K6 (136138033): mitogen-activated protein kinase kinase 6 [K04433; EC 2.7.12.2]
CRKL (136133214): C-crk adapter molecule crk [K04438]
CRK (136138462): C-crk adapter molecule crk [K04438]
MAPK9 (136120654): mitogen-activated protein kinase 8/9/10 (c-Jun N-terminal kinase) [K04440; EC 2.7.11.24]
MAPK10 (136123458): mitogen-activated protein kinase 8/9/10 (c-Jun N-terminal kinase) [K04440; EC 2.7.11.24]
MAPK8 (136136253): mitogen-activated protein kinase 8/9/10 (c-Jun N-terminal kinase) [K04440; EC 2.7.11.24]
MAPK13 (136129974): p38 MAP kinase [K04441; EC 2.7.11.24]
MAPK14 (136129975): p38 MAP kinase [K04441; EC 2.7.11.24]
MAPK12 (136131549): p38 MAP kinase [K04441; EC 2.7.11.24]
MAPK11 (136131550): p38 MAP kinase [K04441; EC 2.7.11.24]
JAK2 (136124424): Janus kinase 2 [K04447; EC 2.7.10.2]
ATF2 (136125549): cyclic AMP-dependent transcription factor ATF-2 [K04450]
AKT1 (136118632): RAC serine/threonine-protein kinase [K04456; EC 2.7.11.1]
AKT3 (136136354): RAC serine/threonine-protein kinase [K04456; EC 2.7.11.1]
AKT2 (136141045): RAC serine/threonine-protein kinase [K04456; EC 2.7.11.1]
EP300 (136130599): E1A/CREB-binding protein [K04498; EC 2.3.1.48]
CREBBP (136135641): E1A/CREB-binding protein [K04498; EC 2.3.1.48]
GHRHR (136127860): growth hormone releasing hormone receptor [K04584]
GNAI3 (136123316): guanine nucleotide-binding protein G(i) subunit alpha [K04630]
GNAI1 (136128094): guanine nucleotide-binding protein G(i) subunit alpha [K04630]
GNAI2 (136129120): guanine nucleotide-binding protein G(i) subunit alpha [K04630]
GNAS (136134396): guanine nucleotide-binding protein G(s) subunit alpha [K04632]
136134397: guanine nucleotide-binding protein G(s) subunit alpha [K04632]
GNAQ (136124484): guanine nucleotide-binding protein G(q) subunit alpha [K04634]
GNA11 (136120669): guanine nucleotide-binding protein subunit alpha-11 [K04635]
STAT3 (136139003): signal transducer and activator of transcription 3 [K04692]
SOCS1 (136135233): suppressor of cytokine signaling 1 [K04694]
SOCS2 (136130701): suppressor of cytokine signaling 2 [K04695]
SOCS3 (136138554): suppressor of cytokine signaling 3 [K04696]
CACNA1C (136131486): voltage-dependent calcium channel L type alpha-1C [K04850]
CACNA1D (136129269): voltage-dependent calcium channel L type alpha-1D [K04851]
CACNA1F (136142725): voltage-dependent calcium channel L type alpha-1F [K04853]
CACNA1S (136130405): voltage-dependent calcium channel L type alpha-1S [K04857]
ITPR1 (136130051): inositol 1,4,5-triphosphate receptor type 1 [K04958]
ITPR2 (136130544): inositol 1,4,5-triphosphate receptor type 2 [K04959]
GHR (136119904): (RefSeq) growth hormone receptor [K05080]
SST (136122523): (RefSeq) somatostatin [K05237]
GHRL (136128891): (RefSeq) appetite-regulating hormone [K05254]
GHRH (136135116): (RefSeq) somatoliberin [K05260]
136139230: somatotropin [K05438]
IGF1 (136130428): (RefSeq) insulin-like growth factor I isoform X1 [K05459]
PTK2 (136137121): focal adhesion kinase 1 [K05725; EC 2.7.10.2]
BCAR1 (136140431): breast cancer anti-estrogen resistance 1 [K05726]
PLCB2 (136119099): phosphatidylinositol phospholipase C, beta [K05858; EC 3.1.4.11]
PLCB3 (136127414): phosphatidylinositol phospholipase C, beta [K05858; EC 3.1.4.11]
PLCB1 (136134846): phosphatidylinositol phospholipase C, beta [K05858; EC 3.1.4.11]
PLCB4 (136135183): phosphatidylinositol phospholipase C, beta [K05858; EC 3.1.4.11]
PLCG2 (136140438): phosphatidylinositol phospholipase C, gamma-2 [K05859; EC 3.1.4.11]
CREB1 (136125547): cyclic AMP-responsive element-binding protein 1 [K05870]
SHC1 (136138630): SHC-transforming protein 1 [K06279]
IRS2 (136137568): insulin receptor substrate 2 [K07187]
MTOR (136123072): serine/threonine-protein kinase mTOR [K07203; EC 2.7.11.1]
KRAS (136130334): GTPase KRas [K07827]
NRAS (136125894): GTPase NRas [K07828]
ADCY1 (136128092): adenylate cyclase 1 [K08041; EC 4.6.1.1]
ADCY2 (136121362): adenylate cyclase 2 [K08042; EC 4.6.1.1]
ADCY3 (136133971): adenylate cyclase 3 [K08043; EC 4.6.1.1]
ADCY4 (136119154): adenylate cyclase 4 [K08044; EC 4.6.1.1]
ADCY5 (136122921): adenylate cyclase 5 [K08045; EC 4.6.1.1]
ADCY6 (136131503): adenylate cyclase 6 [K08046; EC 4.6.1.1]
ADCY7 (136140403): adenylate cyclase 7 [K08047; EC 4.6.1.1]
ADCY8 (136137279): adenylate cyclase 8 [K08048; EC 4.6.1.1]
ADCY9 (136134798): adenylate cyclase 9 [K08049; EC 4.6.1.1]
JUNB (136120871): transcription factor jun-B [K09028]
CREB5 (136128131): cyclic AMP-responsive element-binding protein 5 [K09047]
CREB3L4 (136121119): cyclic AMP-responsive element-binding protein 3 [K09048]
CREB3L3 (136121305): cyclic AMP-responsive element-binding protein 3 [K09048]
CREB3 (136124848): cyclic AMP-responsive element-binding protein 3 [K09048]
CREB3L1 (136126798): cyclic AMP-responsive element-binding protein 3 [K09048]
CREB3L2 (136128143): cyclic AMP-responsive element-binding protein 3 [K09048]
ATF6B (136128820): cyclic AMP-dependent transcription factor ATF-6 beta [K09049]
POU1F1 (136122908): POU domain transcription factor, class 1 [K09363]
IGFBP3 (136128470): insulin-like growth factor-binding protein 3 [K10138]
STAT1 (136126109): signal transducer and activator of transcription 1 [K11220]
STAT5A (136138265): signal transducer and activator of transcription 5A [K11223]
136138193: signal transducer and activator of transcription 5B [K11224]
IRS1 (136125863): insulin receptor substrate 1 [K16172]
IGFALS (136134942): insulin-like growth factor-binding protein complex acid labile subunit [K17256]
136134682: insulin receptor substrate 3 [K17445]
IRS4 (136143078): insulin receptor substrate 4 [K17446]
SHC2 (136120644): SHC-transforming protein 2 [K17447]
SHC3 (136124410): SHC-transforming protein 3 [K17448]
SHC4 (136118142): SHC-transforming protein 4 [K17449]
PRKCB (136134693): classical protein kinase C beta type [K19662; EC 2.7.11.13]
PRKCG (136141461): classical protein kinase C gamma type [K19663; EC 2.7.11.13]
MRAP2 (136132247): melanocortin-2 receptor accessory protein 2 [K25968]
